# beta-Alanine metabolism - Helicobacter pylori 26695
KEGG pathway hpy00410
Organism: Helicobacter pylori 26695 (Prokaryotes > Bacteria > Campylobacterota > Helicobacter)
The steps and any description are KEGG's general ones. This genome's genes are matched to them by orthology.
Class: Metabolism > Metabolism of other amino acids

[Reactions]
* beta-Alanine => Pantothenate. ATP + (R)-Pantoate + beta-Alanine <=> AMP + Diphosphate + Pantothenate (R02473, EC 6.3.2.1). Catalysed by pantoate--beta-alanine ligase: HP_0006.
* L-Aspartate => beta-Alanine. L-Aspartate <=> beta-Alanine + CO2 (R00489, EC 4.1.1.11). Catalysed by aspartate 1-decarboxylase: HP_0034.
